A KEGG organism pathway
Organism: Algimonas porphyrae (Prokaryotes > Bacteria > Alphaproteobacteria > Algimonas)
Projected from a reference pathway through KEGG orthologs, so not all of it need apply to this organism.
Only part of this genome's gene assignments is listed here.

## Reactions
* Pyruvate + Thiamin diphosphate => 2-(alpha-Hydroxyethyl)thiamine diphosphate. Pyruvate + Thiamin diphosphate <=> 2-(alpha-Hydroxyethyl)thiamine diphosphate + CO2 (R00014, EC 1.2.4.1). Catalysed by pyruvate dehydrogenase E1 component subunit alpha: pdhA (AB6B39_07885).
* 2-(alpha-Hydroxyethyl)thiamine diphosphate + Enzyme N6-(lipoyl)lysine <=> [Dihydrolipoyllysine-residue acetyltransferase] S-acetyldihydrolipoyllysine + Thiamin diphosphate (R03270, EC 1.2.4.1). Catalysed by pyruvate dehydrogenase E1 component subunit alpha: pdhA.
* Enzyme N6-(dihydrolipoyl)lysine <=> Enzyme N6-(lipoyl)lysine. Enzyme N6-(dihydrolipoyl)lysine + NAD+ <=> Enzyme N6-(lipoyl)lysine + NADH + H+ (R07618, EC 1.8.1.4). Catalysed by dihydrolipoyl dehydrogenase: lpdA (AB6B39_07930), lpdA (AB6B39_13720).
* Pyruvate <=> Phosphoenolpyruvate. ATP + Pyruvate + Orthophosphate <=> AMP + Phosphoenolpyruvate + Diphosphate (R00206, EC 2.7.9.1). Catalysed by pyruvate, orthophosphate dikinase: ppdK (AB6B39_10800).
* Oxaloacetate <=> (S)-Malate. (S)-Malate + NAD+ <=> Oxaloacetate + NADH + H+ (R00342, EC 1.1.1.37). Catalysed by malate dehydrogenase: mdh (AB6B39_11655).
* Phosphoenolpyruvate => Pyruvate. ATP + Pyruvate <=> ADP + Phosphoenolpyruvate (R00200, EC 2.7.1.40). Catalysed by pyruvate kinase: pyk (AB6B39_13740).
* Acetate <=> Acetyl adenylate. ATP + Acetate <=> Diphosphate + Acetyl adenylate (R00316, EC 6.2.1.1). Catalysed by acetyl-CoA synthetase: acs (AB6B39_04900).
* Acetyl adenylate <=> Acetyl-CoA. Acetyl adenylate + CoA <=> AMP + Acetyl-CoA (R00236, EC 6.2.1.1). Catalysed by acetyl-CoA synthetase: acs.
* Acetyl-CoA => Acetoacetyl-CoA. 2 Acetyl-CoA <=> CoA + Acetoacetyl-CoA (R00238, EC 2.3.1.9). Catalysed by acetyl-CoA C-acetyltransferase: AB6B39_15310.
* Acetyl-CoA => (S)-Malate. (S)-Malate + CoA <=> Acetyl-CoA + H2O + Glyoxylate (R00472, EC 2.3.3.9). Catalysed by malate synthase: aceB (AB6B39_00505).
* Acetyl-CoA => Malonyl-CoA. ATP + Acetyl-CoA + HCO3- <=> ADP + Orthophosphate + Malonyl-CoA (R00742, EC 6.4.1.2). Catalysed by acetyl-CoA carboxylase, biotin carboxylase subunit: accC (AB6B39_10140); acetyl-CoA carboxylase biotin carboxyl carrier protein: accB (AB6B39_10135).
* Phosphoenolpyruvate => Pyruvate. Nucleoside triphosphate + Pyruvate <=> NDP + Phosphoenolpyruvate (R02320, EC 2.7.1.40). Catalysed by pyruvate kinase: pyk.
* (S)-Malate <=> Fumarate. (S)-Malate <=> Fumarate + H2O (R01082, EC 4.2.1.2). Catalysed by fumarate hydratase, class II: fumC (AB6B39_12420).
* Ethanol <=> Acetaldehyde. Ethanol + NADP+ <=> Acetaldehyde + NADPH + H+ (R00746, EC 1.1.1.2). Catalysed by alcohol dehydrogenase (NADP+): AB6B39_00805.

Name of this pathway: Pyruvate metabolism - Algimonas porphyrae
KEGG pathway apop00620
Class: Metabolism > Carbohydrate metabolism

## Modules complete in this genome
* CAM (Crassulacean acid metabolism), light (M00169)
